Nutrient uptake > nitrogen assimilation > ammonium assimilation > glutamate synthase activities > Fd-dependent glutamate synthase (Fd-GOGAT)
Sorghum bicolor, MapMan bin assignment (PLAZA 5.0)

Identifier: 25.1.4.2.1
Parent bin: Nutrient uptake > nitrogen assimilation > ammonium assimilation > glutamate synthase activities

Genes assigned to this bin (1):
- LOC8073135 (ferredoxin-dependent glutamate synthase, chloroplastic)
